Glycerol degradation via glycerol kinase pathway in Clavispora lusitaniae ATCC 42720

Class: Polyol metabolism. Proteins placed by automatic annotation (unreviewed entries).

Other members. Genes: CLUG_01895 (C4Y113)
